Organism: Arabidopsis thaliana
Source: MapMan bin assignment (Mercator4 X4, Ensembl Plants 39)

Genes assigned to this bin (40):
5PTASE11, 5PTase12, 5PTASE13, 5PTase14, AT1G06550, AT1G71710, AT2G01900, AT2G37440, AT3G03010, AT3G24360, AT3G60340, AT3G60510, AT3G63240, AT4G17470, AT4G17480, AT4G17483, AT4G29530, AT4G31810, AT4G32900, AT5G04980, AT5G47330, AT5G47340, AT5G47350, AT5G64380, BST1,
CVL1, CVP2, ENDO3, ENDO4, ENDO5, FRA3, IP5PI, IP5PII, PEPC1, PLDBETA1, PLDDELTA, PLDGAMMA2, PP2A-1, PP2A-3, PPX2

MapMan bin: Enzyme classification > EC_3 hydrolases > EC_3 > 1 hydrolase acting on ester bond
Identifier: 50.3.1
Parent bin: Enzyme classification > EC_3 hydrolases
